EMBL GEMs Sulfitobacter noctilucicola NB 77: Galactose metabolism
Organism: Sulfitobacter noctilucicola NB 77
4 reactions and 1 gene.
The model file names no subsystems; reactions are grouped by the subsystem or pathway that their identifiers have in BiGG, VMH, KEGG or MetaCyc, so a group may be only a fragment of its pathway.

1. Galactose 1 phosphate uridylyltransferase, EC 2.7.7.64
   Alpha-D-Galactose 1-phosphate + H+ + UTP <-> Diphosphate + UDPgalactose  (cytosol)

2. Raffinose galactohydrolase, EC 3.2.1.22
   H2O + Raffinose -> D-Galactose + Sucrose  (cytosol)
   Genes: WP_025053928.1

3. Beta-glucuronidase (tryptophanyl)
   H2O + Tryptophanyl-beta-D-glucuronide -> D-Glucuronate + H+ + L-Tryptophan  (cytosol)

4. Glucuronosyltransferase (tryptophanyl)
   L-Tryptophan + UDP-D-glucuronate <-> UDP + Tryptophanyl-beta-D-glucuronide  (cytosol)